Organism: Nonomuraea montanisoli. Proteins placed by automatic annotation (unreviewed entries).

Sub-pathway: NH(3) and pyruvate from L-alanine
Step 1 of 1: alanine dehydrogenase (EC 1.4.1.1). Genes: ald (HTZ77_08800, A0A7Y6I4E9), ald (HTZ77_00945, A0A7Y6M1D1)
  L-alanine + NAD(+) + H2O = pyruvate + NH4(+) + NADH + H(+) [RHEA:18405]

Pathway: L-alanine degradation via dehydrogenase pathway (amino-acid degradation) in Nonomuraea montanisoli.
